ASIC2: predicted functional interactions
Reactome functional interaction network. Organism: Homo sapiens.

ASIC2 has a predicted functional interaction (classifier score) with ASIC1 (0.98), ASIC3 (0.92).